A KEGG organism pathway
Organism: Shouchella lehensis (Prokaryotes > Bacteria > Bacilli > Shouchella)
Derived from the reference map by orthology, which does not show that the pathway is active here.

[Reactions]
Succinate + Quinone => Fumarate + Hydroquinone. Quinone + Succinate <=> Hydroquinone + Fumarate (R02164, EC 1.3.5.1). Catalysed by succinate dehydrogenase flavoprotein subunit: BleG1_2655; succinate dehydrogenase iron-sulfur subunit: BleG1_2654; succinate dehydrogenase cytochrome b subunit: BleG1_2656.

[Other genes on the map]
BleG1_2921: NADH dehydrogenase-like protein [K03885; EC 1.6.5.9]
BleG1_2935: NADH dehydrogenase-like protein [K03885; EC 1.6.5.9]
BleG1_2015: menaquinol-cytochrome c reductase iron-sulfur subunit [K03886; EC 7.1.1.8]
BleG1_2014: menaquinol-cytochrome c reductase cytochrome b subunit [K03887; EC 7.1.1.8]
BleG1_2013: menaquinol-cytochrome c reductase cytochrome b/c subunit [K03888; EC 7.1.1.8]
BleG1_2816: protoheme IX farnesyltransferase [K02257; EC 2.5.1.141]
BleG1_2373: cytochrome c oxidase subunit 4B [K02277; EC 7.1.1.9]
BleG1_2374: cytochrome c oxidase subunit 3 [K02276; EC 7.1.1.9]
BleG1_2375: cytochrome c oxidase subunit 1 [K02274; EC 7.1.1.9]
BleG1_2376: cytochrome c oxidase subunit 2 [K02275; EC 7.1.1.9]
BleG1_1367: hypothetical protein [K02275; EC 7.1.1.9]
BleG1_2377: heme A synthase [K02259; EC 1.17.99.9]
BleG1_0507: Heme A synthase [K02259; EC 1.17.99.9]
BleG1_2123: quinol oxidase subunit 4 [K02829; EC 7.1.1.5]
BleG1_2124: quinol oxidase subunit 3 [K02828; EC 7.1.1.5]
BleG1_2125: quinol oxidase subunit 1 [K02827; EC 7.1.1.5]
BleG1_2126: quinol oxidase subunit 2 [K02826; EC 7.1.1.5]
BleG1_1177: cytochrome d ubiquinol oxidase subunit I [K00425; EC 7.1.1.7]
BleG1_1176: cytochrome d ubiquinol oxidase subunit II [K00426; EC 7.1.1.7]
BleG1_3713: ATP synthase subunit alpha [K02111; EC 7.1.2.2, 7.2.2.1]
BleG1_3711: ATP synthase subunit beta [K02112; EC 7.1.2.2, 7.2.2.1]
BleG1_3712: ATP synthase gamma chain [K02115]
BleG1_3714: ATP synthase subunit delta [K02113]
BleG1_3710: ATP synthase epsilon chain [K02114]
BleG1_3717: ATP synthase subunit a [K02108]
BleG1_3715: ATP synthase subunit b [K02109]
BleG1_3716: ATP synthase subunit c [K02110]
BleG1_2817: manganese-dependent inorganic pyrophosphatase [K15986; EC 3.6.1.1]
BleG1_3021: Pyrophosphatase ppaX [K06019; EC 3.6.1.1]

Name of this pathway: Oxidative phosphorylation - Shouchella lehensis
KEGG pathway ble00190
Class: Metabolism > Energy metabolism

[Modules complete in this genome]
Cytochrome bc1 complex respiratory unit (M00151)
Cytochrome c oxidase, prokaryotes (M00155)
Cytochrome aa3-600 menaquinol oxidase (M00416)
F-type ATPase, prokaryotes and chloroplasts (M00157)
